Multi-process regulation > phosphatidylinositol and inositol phosphate system > degradation > myo-inositol-1-phosphate phosphatase
Pisum sativum, MapMan bin assignment (PLAZA 5.0)

Identifier: 27.5.2.1
Parent bin: Multi-process regulation > phosphatidylinositol and inositol phosphate system > degradation

Genes assigned to this bin (1):
- Psat1g175160
